N(7)-methylguanine-tRNA biosynthesis in Sulfurisoma sediminicola

Class: tRNA modification. Proteins placed by automatic annotation (unreviewed entries).

Member: tRNA (guanine(46)-N(7))-methyltransferase (EC 2.1.1.33). Genes: trmB (DFR35_0984, A0A497XKD2)
  guanosine(46) in tRNA + S-adenosyl-L-methionine = N(7)-methylguanosine(46) in tRNA + S-adenosyl-L-homocysteine [RHEA:42708]
